Pathway: Ascorbate and aldarate metabolism - Ponticoccus alexandrii
KEGG pathway palx00053
Organism: Ponticoccus alexandrii (Prokaryotes > Bacteria > Alphaproteobacteria > Ponticoccus)
Projected from a reference pathway through KEGG orthologs, so not all of it need apply to this organism.
Class: Metabolism > Carbohydrate metabolism

UDP-GlcA/GalA biosynthesis, UDP-Glc => UDP-GlcA => UDP-GalA (module M00999, complete in this genome):
(1) UDP-glucose => UDP-glucuronate. UDP-glucose + H2O + 2 NAD+ <=> UDP-glucuronate + 2 NADH + 2 H+ (R00286, EC 1.1.1.22). Catalysed by UDPglucose 6-dehydrogenase: GQA70_18430.
(2) UDP-glucuronate <=> UDP-D-galacturonate (R01385, EC 5.1.3.6). Catalysed by UDP-glucuronate 4-epimerase: GQA70_20140, GQA70_20155, GQA70_07840.

Further reactions:
* L-Gulonate <=> L-Gulono-1,4-lactone. L-Gulono-1,4-lactone + H2O <=> L-Gulonate (R02933, EC 3.1.1.17). Catalysed by gluconolactonase: GQA70_18455, GQA70_11555, GQA70_16580.
* L-Ribulose 5-phosphate <=> D-Xylulose 5-phosphate (R05850, EC 5.1.3.4). Catalysed by L-ribulose-5-phosphate 4-epimerase: araD (GQA70_22870).
* L-Galactose => L-Galactono-1,4-lactone. L-Galactose + NAD+ <=> L-Galactono-1,4-lactone + NADH + H+ (R07675, EC 1.1.1.122). Catalysed by D-threo-aldose 1-dehydrogenase: GQA70_05300.
* D-Glucuronolactone <=> D-Glucarate. D-Glucuronolactone + NAD+ + 2 H2O <=> D-Glucarate + NADH + H+ (R02957, EC 1.2.1.3). Catalysed by aldehyde dehydrogenase (NAD+): GQA70_03285, GQA70_23510.
* 5-Dehydro-4-deoxy-D-glucarate <=> 2,5-Dioxopentanoate. 5-Dehydro-4-deoxy-D-glucarate <=> 2,5-Dioxopentanoate + H2O + CO2 (R02279, EC 4.2.1.41). Catalysed by 5-dehydro-4-deoxyglucarate dehydratase: kdgD (GQA70_20575), GQA70_11590.
* 2,5-Dioxopentanoate <=> 2-Oxoglutarate. 2,5-Dioxopentanoate + NADP+ + H2O <=> 2-Oxoglutarate + NADPH + H+ (R00264, EC 1.2.1.26, 1.2.1.3). Catalysed by aldehyde dehydrogenase (NAD+): GQA70_03285, GQA70_23510; 2,5-dioxopentanoate dehydrogenase: GQA70_20570, GQA70_14565.
* L-Lyxonate => 2-Dehydro-3-deoxy-L-arabinonate. L-Lyxonate <=> 2-Dehydro-3-deoxy-L-arabinonate + H2O (R12761, EC 4.2.1.176). Catalysed by L-lyxonate dehydratase: GQA70_22055.
* 2-Dehydro-3-deoxy-L-arabinonate <=> 2,5-Dioxopentanoate. 2-Dehydro-3-deoxy-L-arabinonate <=> 2,5-Dioxopentanoate + H2O (R02278, EC 4.2.1.43). Catalysed by 2-keto-3-deoxy-L-arabinonate dehydratase: GQA70_14560.
* D-Galacturonate => D-Galactaro-1,5-lactone. D-Galacturonate + NAD+ <=> D-Galactaro-1,5-lactone + NADH + H+ (R10841, EC 1.1.1.203). Catalysed by uronate dehydrogenase: GQA70_11595.
* L-Arabinonate <=> 2-Dehydro-3-deoxy-L-arabinonate. L-Arabinonate <=> 2-Dehydro-3-deoxy-L-arabinonate + H2O (R02522, EC 4.2.1.25). Catalysed by L-arabonate dehydrase: GQA70_14550.
* D-Galactarate <=> 5-Dehydro-4-deoxy-D-glucarate. D-Galactarate <=> 5-Dehydro-4-deoxy-D-glucarate + H2O (R05608, EC 4.2.1.42). Catalysed by galactarate dehydratase: garD (GQA70_11625).
* 3-Dehydro-L-gulonate => 3-Dehydro-L-gulonate 6-phosphate. 3-Dehydro-L-gulonate + ATP <=> 3-Dehydro-L-gulonate 6-phosphate + ADP (R07127, EC 2.7.1.53). Catalysed by L-xylulokinase: GQA70_00780.

Modules complete in this genome:
* UDP-GlcA/GalA biosynthesis, UDP-Glc => UDP-GlcA => UDP-GalA (M00999)
